SRR22360817_bin.21 (ParkinsonLab/Chicken_microbiome): L-phenylalanine biosynthesis I
Organism: Candidatus Gallimonas intestinavium
3 reactions and 2 genes.

- 2-Oxoglutarate + L-Tryptophan ⇌ L-Glutamate + Indolepyruvate in the cytosol. L-Tryptophan:2-oxoglutarate aminotransferase (EC 2.6.1.1, 2.6.1.57, 2.6.1.27), encoded by k141_176277_2601_1444 or k141_214616_350_1525.
- 2-Oxoglutarate + L-Phenylalanine ⇌ L-Glutamate + Phenylpyruvate in the cytosol. L-Phenylalanine:2-oxoglutarate aminotransferase (EC 2.6.1.1, 2.6.1.57, 2.6.1.27), encoded by k141_176277_2601_1444 or k141_214616_350_1525.
- 2-Oxoglutarate + 5-Hydroxy-L-tryptophan ⇌ L-Glutamate + 5-Hydroxyindolepyruvate in the cytosol. 5-Hydroxy-L-tryptophan:2-oxoglutarate aminotransferase (EC 2.6.1.1, 2.6.1.57, 2.6.1.27), encoded by k141_176277_2601_1444 or k141_214616_350_1525.